Lysine biosynthesis in Rhizobium larrymoorei ATCC 51759
Subsystem of EMBL GEMs Rhizobium larrymoorei ATCC 51759, a genome-scale metabolic model of Rhizobium larrymoorei ATCC 51759. It holds 3 reactions and 2 genes.
The model file names no subsystems; reactions are grouped by the subsystem or pathway that their identifiers have in BiGG, VMH, KEGG or MetaCyc, so a group may be only a fragment of its pathway.

1. L-2,3,4,5-tetrahydrodipicolinate N2-acetyltransferase (THPAT), EC 2.3.1.89
   Acetyl-CoA + H2O + 2,3,4,5-Tetrahydrodipicolinate → Coenzyme A + N-Acetyl-L-2-amino-6-oxopimelate  (cytosol)
   Genes: WP_027674652.1

2. E N-acetyl-L,L-diaminopimelate aminotransferase (ADAPAT), EC 2.6.1.-
   L-Glutamate + N-Acetyl-L-2-amino-6-oxopimelate ⇌ 2-Oxoglutarate + N6-Acetyl-LL-2,6-diaminoheptanedioate  (cytosol)
   Genes: WP_027677053.1

3. N-acetyl-L,L-diaminopimelate deacetylase (DAPDA), EC 3.5.1.47
   H2O + N6-Acetyl-LL-2,6-diaminoheptanedioate ⇌ LL-2,6-Diaminoheptanedioate + Acetate  (cytosol)

Genes: WP_027677053.1, WP_027674652.1